L-leucine biosynthesis in Actinoplanes octamycinicus

Class: Amino-acid biosynthesis. Proteins placed by automatic annotation (unreviewed entries).

Sub-pathway: L-leucine from 3-methyl-2-oxobutanoate
Step 1 of 4: 2-isopropylmalate synthase (EC 2.3.3.13). Genes: leuA (BJY16_001319, A0A7W7GT72), leuA (BJY16_009235, A0A7W7H835)
  3-methyl-2-oxobutanoate + acetyl-CoA + H2O = (2S)-2-isopropylmalate + CoA + H(+) [RHEA:21524]
Step 2 of 4: 3-isopropylmalate dehydratase (EC 4.2.1.33). Genes: leuD (BJY16_000528, A0A7W7GRR2), leuC (BJY16_000529, A0A7W7M4W1)
  (2R,3S)-3-isopropylmalate = (2S)-2-isopropylmalate [RHEA:32287]
Step 4 of 4: branched-chain-amino-acid transaminase (EC 2.6.1.42). Genes: BJY16_000548 (A0A7W7M4V6)
  L-isoleucine + 2-oxoglutarate = (S)-3-methyl-2-oxopentanoate + L-glutamate [RHEA:24801]
  L-leucine + 2-oxoglutarate = 4-methyl-2-oxopentanoate + L-glutamate [RHEA:18321]
  L-valine + 2-oxoglutarate = 3-methyl-2-oxobutanoate + L-glutamate [RHEA:24813]
